AGORA2 Lachnospiraceae nov ERR2221111: genome-scale metabolic model of Lachnospiraceae nov ERR2221111 (version 2.01)
AGORA2 reconstructs the metabolism of human-associated microbes: drafts from KBase/ModelSEED refined with the DEMETER pipeline (Heinken et al. 2023, PMID 36658342).

The model has 1174 reactions, 1060 metabolites and 1112 genes. Metabolites by compartment: cytoplasm 932, extracellular 128.
Reactions are grouped by the subsystem they have in other AGORA2 strains.

Subsystems (reactions, genes):
- Glycerophospholipid metabolism: 156, 25
- Transport, extracellular: 140, 276
- Exchange/demand reaction: 138, 118
- Fatty acid synthesis: 98, 16
- Nucleotide interconversion: 53, 54
- Glycolysis/gluconeogenesis: 29, 51
- Cell wall biosynthesis: 29, 24
- Valine, leucine, and isoleucine metabolism: 26, 27
- Vitamin B12 metabolism: 25, 16
- Pentose phosphate pathway: 23, 59
- Pyruvate metabolism: 21, 35
- Starch and sucrose metabolism: 20, 18
- NAD metabolism: 19, 18
- Peptide metabolism: 18, 4
- Aminosugar metabolism: 17, 28
- Glycine, serine, alanine, and threonine metabolism: 17, 36
- Methionine and cysteine metabolism: 16, 27
- Arginine and proline metabolism: 15, 19
- Terpenoid backbone biosynthesis: 14, 11
- Pyrimidine catabolism: 14, 10
- Pentose and glucuronate interconversions: 13, 22
- Folate metabolism: 13, 11
- Ubiquinone and other terpenoid-quinone biosynthesis: 13, 0
- Fructose and mannose metabolism: 13, 27
- Pyrimidine synthesis: 12, 22
- Vitamin B6 metabolism: 11, 9
- Purine catabolism: 11, 27
- Purine synthesis: 11, 10
- Vitamin B2 metabolism: 11, 13
- Histidine metabolism: 10, 11
- Phenylalanine metabolism: 10, 11
- Citric acid cycle: 10, 15
- Tryptophan metabolism: 9, 11
- Fatty acid oxidation: 8, 7
- CoA synthesis: 8, 8
- Thiamine metabolism: 8, 10
- Alanine and aspartate metabolism: 8, 13
- Glyoxylate and dicarboxylate metabolism: 8, 10
- Lysine metabolism: 7, 10
- Urea cycle: 7, 12
- Inositol phosphate metabolism: 6, 3
- Butanoate metabolism: 6, 12
- Glutamate metabolism: 6, 13
- Ascorbate and aldarate metabolism: 5, 4
- Respiration: 5, 10
- Galactose metabolism: 5, 13
- Plant polysaccharide degradation: 5, 10
- Tyrosine metabolism: 4, 8
- Propanoate metabolism: 4, 11
- Nucleotide salvage pathway: 4, 3
- Cholesterol metabolism: 4, 5
- Unassigned: 4, 6
- Heme synthesis: 3, 3
- Lipopolysaccharide biosynthesis: 3, 6
- Glutathione metabolism: 2, 4
- Nucleotide sugar metabolism: 2, 4
- Biosynthesis of siderophore group nonribosomal peptides: 2, 2
- Naphthalene degradation: 2, 3
- ROS detoxification: 2, 4
- Methane metabolism: 1, 1
- Biotin metabolism: 1, 3
- Benzoate degradation: 1, 2
- tRNA Charging: 1, 1
- Squalene and cholesterol synthesis: 1, 1
- Oxidative phosphorylation: 1, 2
- Lipoate metabolism: 1, 1
- Selenoamino acid metabolism: 1, 1
- Others: 1, 1
- Sulfur metabolism: 1, 2
- Reactions with no subsystem: 1, 0